Organism: Pseudescherichia vulneris NBRC 102420. Proteins placed by automatic annotation (unreviewed entries).

Sub-pathway: carbamoyl phosphate from L-arginine
Step 1 of 2: arginine deiminase (EC 3.5.3.6). Genes: arcA (EV102420_02_04510, A0A090UWF0)
  L-arginine + H2O = L-citrulline + NH4(+) [RHEA:19597]

Pathway: L-arginine degradation via ADI pathway (amino-acid degradation) in Pseudescherichia vulneris NBRC 102420.
